A KEGG organism pathway
Organism: Crinalium epipsammum (Prokaryotes > Bacteria > Cyanobacteriota > Crinalium)
Derived from the reference map by orthology, which does not show that the pathway is active here.

Reaction sequence 1
(1) D-Glucose 1-phosphate => dTDP-glucose. dTTP + D-Glucose 1-phosphate <=> Diphosphate + dTDP-glucose (R02328, EC 2.7.7.24). Catalysed by glucose-1-phosphate thymidylyltransferase: Cri9333_3487.
(2) dTDP-glucose => dTDP-4-oxo-6-deoxy-D-glucose. dTDP-glucose <=> dTDP-4-oxo-6-deoxy-D-glucose + H2O (R06513, EC 4.2.1.46). Catalysed by dTDP-glucose 4,6-dehydratase: Cri9333_3969.
(3) dTDP-4-oxo-6-deoxy-D-glucose <=> dTDP-4-dehydro-beta-L-rhamnose (R06514, EC 5.1.3.13). Catalysed by dTDP-4-dehydrorhamnose 3,5-epimerase: Cri9333_3401, Cri9333_1788.
(4) dTDP-4-dehydro-beta-L-rhamnose => dTDP-L-rhamnose. dTDP-L-rhamnose + NADP+ <=> dTDP-4-dehydro-beta-L-rhamnose + NADPH + H+ (R02777, EC 1.1.1.133). Catalysed by dTDP-4-dehydrorhamnose reductase: Cri9333_3539, Cri9333_4322, Cri9333_1789.

This pathway is Polyketide sugar unit biosynthesis - Crinalium epipsammum.
KEGG pathway cep00523
Class: Metabolism > Metabolism of terpenoids and polyketides

Modules complete in this genome
- dTDP-L-Rha biosynthesis, Glc-1P => dTDP-L-Rha (M00793)
